glycolysis IV (plant cytosol)

Organism: Humulus lupulus
Source: HopCyc enzyme list, placed on PMN pathways by enzyme name (computationally predicted pathway/genome database)

Reactions in order:
1. ATP + β-D-fructofuranose 6-phosphate => H+ + ADP + β-D-fructofuranose 1,6-bisphosphate (EC 2.7.1.11; 6PFRUCTPHOS-RXN)
   enzyme: 6-phosphofructokinase, encoded by 000776F.G25, 003547F.G12, 000176F.G44, 005970F.G31, 000308F.G52, 000900F.G9, 001245F.G18, 001445F.G15, 001955F.G13, 007382F.G11, 000295F.G19, 000176F.G43, 007297F.G4, 001592F.G26, 000462F.G9, 000154F.G31, 001331F.G32, 000089F.G37, 000890F.G11, 000102F.G39, 004995F.G10, 002849F.G7, 000951F.G18, 000158F.G40, 002499F.G21, 001102F.G9, 005816F.G13, 001185F.G2, 001443F.G17, 003102F.G21, 004313F.G7, 000077F.G66, 000034F.G65, 009734F.G2, 001303F.G26, 007382F.G10, 000355F.G9, 001691F.G8, 000139F.G10, 004696F.G3, 003062F.G1, 003107F.G8
2. β-D-fructofuranose 6-phosphate + diphosphate => H+ + phosphate + β-D-fructofuranose 1,6-bisphosphate (EC 2.7.1.90; 2.7.1.90-RXN)
   enzyme: diphosphate:fructose-6-phosphate 1-phosphotransferase, encoded by 000345F.G35, 000576F.G22, 000120F.G21, 000538F.G20, 000208F.G2, 001078F.G2, 000009F.G6, 006942F.G7, 000939F.G19, 000020F.G10, 001714F.G47, 001418F.G16, 004073F.G5, 004169F.G8, 004992F.G2, 000012F.G3, 000001F.G106, 001478F.G29, 000769F.G23, 000928F.G24, 000095F.G6, 001158F.G28, 009114F.G4, 001860F.G6, 001308F.G13, 000120F.G30, 004460F.G13, 008084F.G1, 002485F.G13, 000235F.G49, 001663F.G10, 000565F.G27, 003671F.G9, 008342F.G1, 003844F.G3, 001814F.G9, 005614F.G9, 000079F.G7, 001342F.G20, 007281F.G4, 000000F.G263, 001674F.G25, 001886F.G5, 004555F.G4, 005163F.G6, 006061F.G5, 002541F.G12, 005059F.G2, 000693F.G4, 004857F.G21, 000232F.G1, 000569F.G27, 000700F.G28
3. β-D-fructofuranose 1,6-bisphosphate <=> glycerone phosphate + D-glyceraldehyde 3-phosphate (EC 4.1.2.13; F16ALDOLASE-RXN)
   enzyme: fructose-bisphosphate aldolase, encoded by 002422F.G28, 000562F.G7, 000817F.G2, 001718F.G19, 002708F.G13, 000161F.G9, 000069F.G92, 000161F.G10, 001718F.G18, 000710F.G21
   follows step 1
4. glycerone phosphate <=> D-glyceraldehyde 3-phosphate (EC 5.3.1.1; TRIOSEPISOMERIZATION-RXN)
   enzyme: triose-phosphate isomerase, encoded by 001241F.G22, 002230F.G21, 003241F.G19, 003825F.G6
5. D-glyceraldehyde 3-phosphate + phosphate + NAD+ <=> H+ + 3-phospho-D-glyceroyl phosphate + NADH (EC 1.2.1.12; GAPOXNPHOSPHN-RXN)
   enzyme: glyceraldehyde-3-phosphate dehydrogenase, encoded by 000623F.G55, 000574F.G12, 000076F.G61, 002328F.G22, 003346F.G4, 001714F.G16, 001329F.G48, 004166F.G6, 005984F.G7, 001074F.G9, 004935F.G2, 002397F.G3, 002848F.G5, 000849F.G22, 000623F.G54, 003381F.G11, 000737F.G26, 000136F.G51, 002893F.G2, 003635F.G6, 000960F.G8, 005516F.G8, 000960F.G27, 000037F.G74, 000038F.G60, 004928F.G1, 002480F.G2, 004935F.G5, 001891F.G15, 001324F.G5, 001262F.G31
   follows step 3
6. 3-phospho-D-glyceroyl phosphate + ADP <=> 3-phospho-D-glycerate + ATP (EC 2.7.2.3; PHOSGLYPHOS-RXN)
   enzyme: phosphoglycerate kinase, encoded by 000732F.G22, 000493F.G9, 000661F.G42, 000661F.G43
7. D-glyceraldehyde 3-phosphate + NADP+ + H2O => 2 H+ + 3-phospho-D-glycerate + NADPH (EC 1.2.1.9; 1.2.1.9-RXN)
   enzyme: NADP-dependent glyceraldehyde-3-phosphate dehydrogenase, encoded by 000734F.G34, 000174F.G12, 000734F.G33
   follows step 4
8. 3-phospho-D-glycerate <=> 2-phospho-D-glycerate (EC 5.4.2.12; 3PGAREARR-RXN)
   enzyme: 2,3-bisphosphoglycerate-independent phosphoglycerate mutase, encoded by 001665F.G17, 000153F.G23, 000113F.G53
   follows step 6
9. 2-phospho-D-glycerate <=> phosphoenolpyruvate + H2O (EC 4.2.1.11; 2PGADEHYDRAT-RXN)
   enzyme: enolase, encoded by 004681F.G7, 000744F.G18, 000594F.G32, 000616F.G46, 002947F.G12
10. H+ + phosphoenolpyruvate + ADP => pyruvate + ATP (EC 2.7.1.40; PEPDEPHOS-RXN)
   enzyme: pyruvate kinase, encoded by 001716F.G11, 001011F.G22, 000055F.G56, 001676F.G8, 007730F.G9, 003850F.G2, 000017F.G44, 006110F.G1, 006586F.G1, 002174F.G7, 002821F.G8, 003286F.G11, 003767F.G18, 007730F.G10, 001399F.G3, 001596F.G15, 001716F.G10, 000922F.G2, 000784F.G17, 000525F.G27, 001336F.G12, 000012F.G122, 008696F.G2, 002789F.G12, 001405F.G18, 003360F.G7, 001803F.G26, 005850F.G3, 002006F.G11, 000784F.G15, 000989F.G25, 007240F.G2, 001871F.G19, 005870F.G15, 001021F.G4, 000077F.G53, 001881F.G18, 003497F.G3, 000891F.G16, 001683F.G7

Genes (195): 000776F.G25, 003547F.G12, 000176F.G44, 005970F.G31, 000308F.G52, 000900F.G9, 001245F.G18, 001445F.G15, 001955F.G13, 007382F.G11, 000295F.G19, 000176F.G43, 007297F.G4, 001592F.G26, 000462F.G9, 000154F.G31, 001331F.G32, 000089F.G37, 000890F.G11, 000102F.G39, 004995F.G10, 002849F.G7, 000951F.G18, 000158F.G40, 002499F.G21, 001102F.G9, 005816F.G13, 001185F.G2, 001443F.G17, 003102F.G21, 004313F.G7, 000077F.G66, 000034F.G65, 009734F.G2, 001303F.G26, 007382F.G10, 000355F.G9, 001691F.G8, 000139F.G10, 004696F.G3, 003062F.G1, 003107F.G8, 000345F.G35, 000576F.G22, 000120F.G21, 000538F.G20, 000208F.G2, 001078F.G2, 000009F.G6, 006942F.G7, 000939F.G19, 000020F.G10, 001714F.G47, 001418F.G16, 004073F.G5, 004169F.G8, 004992F.G2, 000012F.G3, 000001F.G106, 001478F.G29, 000769F.G23, 000928F.G24, 000095F.G6, 001158F.G28, 009114F.G4, 001860F.G6, 001308F.G13, 000120F.G30, 004460F.G13, 008084F.G1, 002485F.G13, 000235F.G49, 001663F.G10, 000565F.G27, 003671F.G9, 008342F.G1, 003844F.G3, 001814F.G9, 005614F.G9, 000079F.G7, 001342F.G20, 007281F.G4, 000000F.G263, 001674F.G25, 001886F.G5, 004555F.G4, 005163F.G6, 006061F.G5, 002541F.G12, 005059F.G2, 000693F.G4, 004857F.G21, 000232F.G1, 000569F.G27, 000700F.G28, 002422F.G28, 000562F.G7, 000817F.G2, 001718F.G19, 002708F.G13, 000161F.G9, 000069F.G92, 000161F.G10, 001718F.G18, 000710F.G21, 001241F.G22, 002230F.G21, 003241F.G19, 003825F.G6, 000623F.G55, 000574F.G12, 000076F.G61, 002328F.G22, 003346F.G4, 001714F.G16, 001329F.G48, 004166F.G6, 005984F.G7, 001074F.G9, 004935F.G2, 002397F.G3, 002848F.G5, 000849F.G22, 000623F.G54, 003381F.G11, 000737F.G26, 000136F.G51, 002893F.G2, 003635F.G6, 000960F.G8, 005516F.G8, 000960F.G27, 000037F.G74, 000038F.G60, 004928F.G1, 002480F.G2, 004935F.G5, 001891F.G15, 001324F.G5, 001262F.G31, 000732F.G22, 000493F.G9, 000661F.G42, 000661F.G43, 000734F.G34, 000174F.G12, 000734F.G33, 001665F.G17, 000153F.G23, 000113F.G53, 004681F.G7, 000744F.G18, 000594F.G32, 000616F.G46, 002947F.G12, 001716F.G11, 001011F.G22, 000055F.G56, 001676F.G8, 007730F.G9, 003850F.G2, 000017F.G44, 006110F.G1, 006586F.G1, 002174F.G7, 002821F.G8, 003286F.G11, 003767F.G18, 007730F.G10, 001399F.G3, 001596F.G15, 001716F.G10, 000922F.G2, 000784F.G17, 000525F.G27, 001336F.G12, 000012F.G122, 008696F.G2, 002789F.G12, 001405F.G18, 003360F.G7, 001803F.G26, 005850F.G3, 002006F.G11, 000784F.G15, 000989F.G25, 007240F.G2, 001871F.G19, 005870F.G15, 001021F.G4, 000077F.G53, 001881F.G18, 003497F.G3, 000891F.G16, 001683F.G7

Identifier: PWY-1042
Synonyms: glycolysis 4
Pathway class: Glycolysis
Part of: superpathway of cytosolic glycolysis (plants), pyruvate dehydrogenase and TCA cycle
Linked pathways: β-D-fructofuranose 6-phosphate -> sucrose degradation III (sucrose invertase)
Evidence in the reference record: computational

Summary (from the reference record of this pathway):
General Background Glycolysis, which was first studied as a pathway for the utilization of glucose, is one of the components of central metabolism, the other two being the pentose phosphate pathway and the TCA cycle II (plants and fungi). As such, its functioning is essential under all conditions of growth because it produces six (β-D-glucose 6-phosphate, β-D-fructofuranose 6-phosphate, glycerone phosphate, 3-phospho-D-glycerate, phosphoenolpyruvate, and pyruvate) of the 13 precursor metabolites that are the starting materials for the biosynthesis of building blocks for macromolecules and other needed small molecules. Glycolysis can be found, if at least in part, in all organisms. Glycolysis has evolved as a catabolic anaerobic pathway that fulfills two essential functions: i) it oxidizes hexoses to generate ATP, reductants and pyruvate, and ii) it is an amphibolic pathway (pathway that involves both catabolism and anabolism) because it can reversibly produce hexoses from various low-molecular weight molecules. Because various degradation pathways feed into glycolysis at many different points, glycolysis or portions of it run in the forward or reverse direction, depending on the carbon source being utilized, in order to satisfy the cell's need for precursor metabolites. This switching of direction is possible because all but two of the enzymatic reactions comprising glycolysis are reversible, and the conversions catalyzed by the two exceptions are rendered functionally reversible by other enzymes (fructose-1,6-bisphosphatase I and phosphoenolpyruvate synthetase) that catalyze different irreversible reactions flowing in the opposite direction. About This Pathway In plants, glycolysis is the predominant pathway fueling respiration (see TCA cycle I (prokaryotic)) because, unlike animal mitochondria, plant mitochondria rarely respire fatty acids. In plants, this pathway occurs in two different subcellular locations: the cytosol and plastids, which are the sites of sucrose degradation III (sucrose invertase) and starch degradation I, respectively. Whereas the plastidic glycolysis pathway (see glycolysis I (from glucose 6-phosphate)) is identical to the conventional microbial glycolysis, the cytosolic pathway (i.e. this pathway) is slightly modified. These pathways can interact with one another though the action of highly selective transporters present in the inner plastid envelope. In chloroplasts in the dark, as well as in plastids of non-photosynthetic tissues, the primary function of glycolysis I (from glucose 6-phosphate) is the degradation of starch to generate carbon skeletons, reductants and ATP for anabolic pathways such as that of fatty acid biosynthesis initiation I via pyruvate decarboxylation to acetyl CoA. In the cytosol, the same products are generated from the degradation of sucrose. In the cytosol, there are two alternative reactions to the plastidic pathway: EC 2.7.1.90 and EC 1.2.1.9. The former represents an alternative to EC 2.7.1.11; this reaction utilizes diphosphate rather than ATP to convert β-D-fructofuranose 6-phosphate to β-D-fructofuranose 1,6-bisphosphate. The plant cytosol lacks soluble inorganic alkaline pyrophosphatases (PPiases) and, consequently, contains higher concentrations of diphosphate (up to 0.3 mM ). It has been proposed that the utilization of pyrophosphate rather than that of ATP in glycolysis is favored under nutritional Pi deprivation or oxygen deficiency [PMID 15012287]. The latter reaction, EC 1.2.1.9, provides a bypass between D-glyceraldehyde 3-phosphate and 3-phospho-D-glycerate, which allows for their conversion without phosphorylation by a non-phosphorylating glyceraldehyde 3-P dehydrogenase [PMID 15012287, 16927206]. This reaction produces NADPH but not ATP.
